AGORA2 Staphylococcus haemolyticus R1P1: Glyoxylate and dicarboxylate metabolism
Organism: Staphylococcus haemolyticus R1P1
7 reactions and 13 genes.

reaction | equation | compartment | EC | gene rule | PMID
2-Hydroxy-3-oxoadipate glyoxylate-lyase (carboxylating) | 2-Hydroxy-3-oxoadipate + CO2 <-> 2-Oxoglutarate + glyoxylate + H+ | cytosol | - | O5S_RS0111155 | -
glu-L[c]:ferredoxin oxidoreductase (transaminating) | Oxidized ferredoxin + 2 L-glutamate <-> 2-Oxoglutarate + Reduced ferredoxin + L-glutamine | cytosol | 1.4.7.1 | 1134914.3.593_5.peg | -
Glyoxylate Oxidase | glyoxylate + H2O + NAD+ -> 2 H+ + NADH + oxalate(2-) | cytosol | - | WP_011274872.1 or EQ029_RS04610 or O5S_RS0108720 or O5S_RS0105985 or WP_029376675.1 or WP_011274877.1 | -
Glycolate dehydrogenase (NAD) | glyoxylate + H+ + NADH -> glycolate + NAD+ | cytosol | 1.1.1.26 | ((O5S_RS0110580 or O5S_RS0107340) and (O5S_RS0110580 or O5S_RS0107340)) or (O5S_RS0107340 or O5S_RS0110580) | -
Glycolate Dehydrogenase (NADP) | glyoxylate + H+ + NADPH -> glycolate + NADP+ | cytosol | 1.1.1.79 | (O5S_RS0110580 or O5S_RS0107340) and (O5S_RS0107340 or O5S_RS0110580) | -
Formate Dehydrogenase | Formate + NAD+ -> CO2 + NADH | cytosol | 1.2.1.2 | O5S_RS0107365 or O5S_RS0107980 | -
Phosphoglycolate Phosphatase | 2-phosphonatoglycolate(3-) + H2O -> glycolate + phosphate | cytosol | 3.1.3.18 | O5S_RS0107430 | -

Genes: O5S_RS0111155, O5S_RS0107365, O5S_RS0107980, 1134914.3.593_5.peg, WP_011274872.1, EQ029_RS04610, O5S_RS0108720, O5S_RS0105985, WP_029376675.1, WP_011274877.1, O5S_RS0110580, O5S_RS0107340, O5S_RS0107430